Glycogen metabolism in Cinara cedri

Class: Glycan biosynthesis. Proteins placed by automatic annotation (unreviewed entries).

Other members. Genes: CINCED_3A002522 (A0A5E4LZ04), CINCED_3A013396 (A0A5E4MFK5)
